# Plant-pathogen interaction - Arachis hypogaea (peanut)
KEGG pathway ahf04626
Organism: Arachis hypogaea (peanut) (Eukaryotes > Plants > Eudicots > Pea family)
Projected from a reference pathway through KEGG orthologs, so not all of it need apply to this organism.
Class: Organismal Systems > Environmental adaptation

Plants lack animal-like adaptive immunity mechanisms, and therefore have evolved a specific system with multiple layers against invading pathogens. The primary response includes the perception of pathogens by cell-surface pattern-recognition receptors (PRRs) and is referred to as PAMP-triggered immunity (PTI). Activation of FLS2 and EFR triggers MAPK signaling pathway that activates defense genes for antimictobial compounds. The increase in the cytosolic Ca2+ concentration is also a regulator for production of reactive oxygen species and localized programmed cell death/hypersensitive response. The secondary response is called effector-triggered immunity (ETI). Pathogens can acquire the ability to suppress PTI by directly injecting effector proteins into the plant cell through secretion systems. In addition, pathogens can manipulate plant hormone signaling pathways to evade host immune responses using coronatine toxin. Some plants possess specific intracellular surveillance proteins (R proteins) to monitor the presence of pathogen virulence proteins. This ETI occurs with localized programmed cell death to arrest pathogen growth, resulting in cultivar-specific disease resistance.

Interactions and regulation (reference wiring, genes placed by orthology):
- 112714449 [FLS2] group (112714449 [FLS2], 112714451 [FLS2], 112734569 [FLS2], 112734597 [FLS2], 112783475 [FLS2], 112783476 [FLS2], 112792358 [FLS2], 112792382 [FLS2]) binds 112714886 [BAK1] group (112714886 [BAK1], 112734461 [BAK1], 112734463 [BAK1], 112782688 [BAK1], 112792267 [BAK1], 112792268 [BAK1]) and 112697332 [CNGC] group (112697332 [CNGC], 112697431 [CNGC], 112709730 [CNGC], 112737873 [CNGC], 112750822 [CNGC], 112751092 [CNGC], 112785870 [CNGC], 112801337 [CNGC], 112802420 [CNGC], 112802472 [CNGC], 112803961 [CNGC]).
- Calcium cation activates 112696254 [CALM] group (112696254 [CALM], 112696811 [CALM], 112702154 [CALM], 112702155 [CALM], 112703165 [CALM], 112717667 [CALM], 112718239 [CALM], 112718274 [CALM], 112723181 [CALM], 112726696 [CALM], 112726942 [CALM], 112727539 [CALM], 112754679 [CALM], 112759059 [CALM], 112766607 [CALM], 112766608 [CALM], 112797803 [CALM], 112697219 [CML], 112697326 [CML], 112698088 [CML], 112703977 [CML], 112708162 [CML], 112711150 [CML], 112719694 [CML], 112719725 [CML], 112719932 [CML], 112736784 [CML], 112743899 [CML], 112747116 [CML], 112756060 [CML], 112765127 [CML], 112766056 [CML], 112766613 [CML], 112772163 [CML], 112778554 [CML], 112782359 [CML], 112788878 [CML], 112789318 [CML], 112789678 [CML], 112792095 [CML], 112796047 [CML], 112797269 [CML], 112798156 [CML], 112800590 [CML], 112800882 [CML], 112802640 [CML], 112805069 [CML], 114924023 [CML], 114924027 [CML]), 112695270 [CPK] group (112695270 [CPK], 112696043 [CPK], 112696404 [CPK], 112702117 [CPK], 112703908 [CPK], 112708019 [CPK], 112710654 [CPK], 112712540 [CPK], 112715543 [CPK], 112715669 [CPK], 112716569 [CPK], 112716628 [CPK], 112719685 [CPK], 112720443 [CPK], 112720538 [CPK], 112722438 [CPK], 112726560 [CPK], 112727439 [CPK], 112727998 [CPK], 112728693 [CPK], 112728715 [CPK], 112732975 [CPK], 112734157 [CPK], 112734920 [CPK], 112736687 [CPK], 112736774 [CPK], 112740818 [CPK], 112741212 [CPK], 112743542 [CPK], 112743655 [CPK], 112747740 [CPK], 112748715 [CPK], 112749698 [CPK], 112750334 [CPK], 112750629 [CPK], 112755295 [CPK], 112755319 [CPK], 112757191 [CPK], 112757365 [CPK], 112758528 [CPK], 112765252 [CPK], 112765831 [CPK], 112769061 [CPK], 112775316 [CPK], 112782662 [CPK], 112783274 [CPK], 112783390 [CPK], 112783623 [CPK], 112784911 [CPK], 112788866 [CPK], 112791034 [CPK], 112795542 [CPK], 112795913 [CPK], 112796370 [CPK], 112797038 [CPK], 112799749 [CPK], 112800348 [CPK], 112800603 [CPK], 112801442 [CPK], 112802615 [CPK], 114924201 [CPK], 114925689 [CPK]) and 112776366 [RBOH].
- Calcium cation indirectly activates 112726333 [MPK4] group (112726333 [MPK4], 112732647 [MPK4], 112732663 [MPK4], 112744187 [MPK4], 112749683 [MPK4], 112790858 [MPK4], 112797517 [MPK4]) and 112736562 [MPK3] group (112736562 [MPK3], 112786582 [MPK3], 112733595 [MPK6], 112791557 [MPK6]).
- 112695270 [CPK] group activates 112776366 [RBOH] by phosphorylation.
- 112696254 [CALM] group activates 112737290 [NOA1]/112789366 [NOA1].
- 112726333 [MPK4] group indirectly activates 112697297 [WRKY33] group (112697297 [WRKY33], 112702732 [WRKY33], 112728094 [WRKY33], 112751242 [WRKY33], 112755200 [WRKY33], 112764459 [WRKY33]).
- 112736562 [MPK3] group indirectly activates 112732584 [WRKY29] group (112732584 [WRKY29], 112749686 [WRKY29], 112790846 [WRKY29], 112799680 [WRKY29], 112726357 [WRKY22], 112732873 [WRKY22], 112744204 [WRKY22], 112797528 [WRKY22]).
- 112714449 [FLS2] group activates 112706118 [MEKK1] group (112706118 [MEKK1], 112715645 [MEKK1], 112764406 [MEKK1], 112784393 [MEKK1]).
- 112706118 [MEKK1] group indirectly activates 112726333 [MPK4] group.
- 112706118 [MEKK1] group activates 112738363 [MAP2K1]/112790542 [MAP2K1] and 112740805 [MKK4_5]/112795529 [MKK4_5] by phosphorylation.
- 112740805 [MKK4_5]/112795529 [MKK4_5] activates 112736562 [MPK3] group by phosphorylation.
- 112738363 [MAP2K1]/112790542 [MAP2K1] activates 112726333 [MPK4] group by phosphorylation.
- 112738363 [MAP2K1]/112790542 [MAP2K1] indirectly activates 112736562 [MPK3] group.
- 112764155 [RIN4]/112775125 [RIN4] binds 112697537 [RPM1].
- 112697537 [RPM1] indirectly activates the complex of 112701743 [HSP90B] group (112701743 [HSP90B], 112705649 [HSP90B], 112750455 [HSP90B], 112764140 [HSP90B], 112766690 [HSP90B], 112802747 [HSP90B], 112701786 [HSP90A], 112711616 [HSP90A], 112720106 [HSP90A], 112732644 [HSP90A], 112751856 [HSP90A], 112766436 [HSP90A], 112790856 [HSP90A], 112791373 [HSP90A], 112802917 [HSP90A]) + 112749688 [SUGT1] + 112776704 [RAR1].

Genes:
- 112710344: glycerol kinase [K00864; EC 2.7.1.30]
- 112775736: glycerol kinase [K00864; EC 2.7.1.30]
- 112785277: glycerol kinase [K00864; EC 2.7.1.30]
- 112696347: cysteine proteinase 15A [K01373; EC 3.4.22.41]
- 112705601: cysteine proteinase 15A [K01373; EC 3.4.22.41]
- 112736920: cysteine protease RD19A [K01373; EC 3.4.22.41]
- 112754345: cysteine proteinase 15A [K01373; EC 3.4.22.41]
- 112764128: cysteine proteinase 15A [K01373; EC 3.4.22.41]
- 112776516: probable cysteine protease RD19D isoform X1 [K01373; EC 3.4.22.41]
- 112789162: cysteine protease RD19A [K01373; EC 3.4.22.41]
- 112696254: calmodulin [K02183]
- 112696811: calmodulin [K02183]
- 112702154: calmodulin [K02183]
- 112702155: calmodulin [K02183]
- 112703165: calcium-binding protein CP1 [K02183]
- 112717667: calcium-dependent protein kinase 20-like [K02183]
- 112718239: calmodulin-1 [K02183]
- 112718274: calcium-dependent protein kinase 20-like [K02183]
- 112723181: calcium-binding protein CP1 [K02183]
- 112726696: calmodulin-like isoform X1 [K02183]
- 112726942: calmodulin-1 [K02183]
- 112727539: calmodulin-alpha [K02183]
- 112754679: calmodulin [K02183]
- 112759059: calmodulin isoform X1 [K02183]
- 112766607: calmodulin [K02183]
- 112766608: calmodulin [K02183]
- 112797803: probable calcium-binding protein CML30 [K02183]
- 112696172: elongation factor Tu, mitochondrial [K02358]
- 112722261: elongation factor Tu, chloroplastic [K02358]
- 112736299: elongation factor Tu, chloroplastic [K02358]
- 112741140: elongation factor Tu, mitochondrial [K02358]
- 112754737: elongation factor Tu, mitochondrial [K02358]
- 112790440: elongation factor Tu, chloroplastic [K02358]
- 112795832: elongation factor Tu, mitochondrial [K02358]
- 112805545: elongation factor Tu, chloroplastic [K02358]
- 112701786: heat shock cognate protein 80 [K04079]
- 112711616: heat shock protein 83-like [K04079]
- 112720106: heat shock cognate protein 80 [K04079]
- 112732644: heat shock protein 83 [K04079]
- 112751856: heat shock protein 83 [K04079]
- 112766436: heat shock cognate protein 80 [K04079]
- 112790856: heat shock protein 83 [K04079]
- 112791373: heat shock cognate protein 80 [K04079]
- 112802917: heat shock protein 83 [K04079]
- 112738363: mitogen-activated protein kinase kinase 6 [K04368; EC 2.7.12.2]
- 112790542: mitogen-activated protein kinase kinase 6 [K04368; EC 2.7.12.2]
- 112697332: cyclic nucleotide-gated ion channel 18-like [K05391]
- 112697431: cyclic nucleotide-gated ion channel 1 isoform X1 [K05391]
- 112709730: putative cyclic nucleotide-gated ion channel 7 isoform X1 [K05391]
- 112737873: cyclic nucleotide-gated ion channel 4 [K05391]
- 112750822: probable cyclic nucleotide-gated ion channel 20, chloroplastic [K05391]
- 112751092: probable cyclic nucleotide-gated ion channel 20, chloroplastic [K05391]
- 112785870: protein CNGC15b [K05391]
- 112801337: putative cyclic nucleotide-gated ion channel 7 [K05391]
- 112802420: probable cyclic nucleotide-gated ion channel 20, chloroplastic isoform X2 [K05391]
- 112802472: probable cyclic nucleotide-gated ion channel 20, chloroplastic isoform X1 [K05391]
- 112803961: probable cyclic nucleotide-gated ion channel 16 [K05391]
- 112701743: heat shock protein 90-6, mitochondrial [K09487]
- 112705649: endoplasmin homolog [K09487]
- 112750455: heat shock protein 90-5, chloroplastic [K09487]
- 112764140: heat shock protein 90-6, mitochondrial [K09487]
- 112766690: endoplasmin homolog [K09487]
- 112802747: heat shock protein 90-5, chloroplastic [K09487]
- 112749688: protein SGT1 homolog B [K12795]
- 112695270: CDPK-related kinase 3 [K13412; EC 2.7.11.1]
- 112696043: calcium-dependent protein kinase 32 [K13412; EC 2.7.11.1]
- 112696404: calcium-dependent protein kinase 29 isoform X1 [K13412; EC 2.7.11.1]
- 112702117: calcium-dependent protein kinase 34-like [K13412; EC 2.7.11.1]
- 112703908: calcium-dependent protein kinase 2 [K13412; EC 2.7.11.1]
- 112708019: calcium-dependent protein kinase SK5 [K13412; EC 2.7.11.1]
- 112710654: calcium-dependent protein kinase 10 [K13412; EC 2.7.11.1]
- 112712540: calcium-dependent protein kinase 11 [K13412; EC 2.7.11.1]
- 112715543: CDPK-related kinase 5 [K13412; EC 2.7.11.1]
- 112715669: CDPK-related kinase 6 [K13412; EC 2.7.11.1]
- 112716569: calcium-dependent protein kinase 26 [K13412; EC 2.7.11.1]
- 112716628: CDPK-related kinase 7 [K13412; EC 2.7.11.1]
- 112719685: calcium-dependent protein kinase 28 [K13412; EC 2.7.11.1]
- 112720443: CDPK-related kinase 5 [K13412; EC 2.7.11.1]
- 112720538: calcium and calcium\/calmodulin-dependent serine\/threonine-protein kinase isoform X1 [K13412; EC 2.7.11.1]
- 112722438: calcium-dependent protein kinase 10 [K13412; EC 2.7.11.1]
- 112726560: CDPK-related kinase 3 isoform X1 [K13412; EC 2.7.11.1]
- 112727439: LOW QUALITY PROTEIN: calcium-dependent protein kinase 1-like [K13412; EC 2.7.11.1]
- 112727998: calcium-dependent protein kinase 13 [K13412; EC 2.7.11.1]
- 112728693: calcium-dependent protein kinase 20 [K13412; EC 2.7.11.1]
- 112728715: calcium-dependent protein kinase 26 [K13412; EC 2.7.11.1]
- 112732975: calcium-dependent protein kinase SK5 [K13412; EC 2.7.11.1]
- 112734157: CDPK-related kinase 3 isoform X1 [K13412; EC 2.7.11.1]
- 112734920: calcium-dependent protein kinase 26 [K13412; EC 2.7.11.1]
- 112736687: calcium-dependent protein kinase 34-like [K13412; EC 2.7.11.1]
- 112736774: calcium-dependent protein kinase 24-like [K13412; EC 2.7.11.1]
- 112740818: calcium-dependent protein kinase 2-like [K13412; EC 2.7.11.1]
- 112741212: calcium-dependent protein kinase 2 [K13412; EC 2.7.11.1]
- 112743542: calcium-dependent protein kinase 1 isoform X1 [K13412; EC 2.7.11.1]
- 112743655: calcium-dependent protein kinase 13 [K13412; EC 2.7.11.1]
- 112747740: calcium-dependent protein kinase 28-like isoform X1 [K13412; EC 2.7.11.1]
- 112748715: CDPK-related kinase 5 isoform X1 [K13412; EC 2.7.11.1]
- 112749698: calcium-dependent protein kinase 1 [K13412; EC 2.7.11.1]
- 112750334: calcium-dependent protein kinase 13 [K13412; EC 2.7.11.1]
- 112750629: calcium-dependent protein kinase 10 [K13412; EC 2.7.11.1]
- 112755295: calcium-dependent protein kinase 32 [K13412; EC 2.7.11.1]
- 112755319: calcium-dependent protein kinase 29 isoform X1 [K13412; EC 2.7.11.1]
- 112757191: calcium-dependent protein kinase 20 [K13412; EC 2.7.11.1]
- 112757365: calcium-dependent protein kinase 26 [K13412; EC 2.7.11.1]
- 112758528: CDPK-related kinase 3 [K13412; EC 2.7.11.1]
- 112765252: calcium-dependent protein kinase 26 [K13412; EC 2.7.11.1]
- 112765831: calcium-dependent protein kinase 2 [K13412; EC 2.7.11.1]
- 112769061: calcium-dependent protein kinase SK5 [K13412; EC 2.7.11.1]
- 112775316: calcium-dependent protein kinase 11 [K13412; EC 2.7.11.1]
- 112782662: CDPK-related kinase 7 [K13412; EC 2.7.11.1]
- 112783274: CDPK-related kinase 6 [K13412; EC 2.7.11.1]
- 112783390: CDPK-related kinase 5 [K13412; EC 2.7.11.1]
- 112783623: CDPK-related kinase 5 [K13412; EC 2.7.11.1]
- 112784911: calcium-dependent protein kinase 26 [K13412; EC 2.7.11.1]
- 112788866: calcium-dependent protein kinase 24 [K13412; EC 2.7.11.1]
- 112791034: calcium-dependent protein kinase SK5 [K13412; EC 2.7.11.1]
- 112795542: calcium-dependent protein kinase 2-like [K13412; EC 2.7.11.1]
- 112795913: calcium-dependent protein kinase 2 [K13412; EC 2.7.11.1]
- 112796370: calcium-dependent protein kinase 28 [K13412; EC 2.7.11.1]
- 112797038: calcium-dependent protein kinase 13 [K13412; EC 2.7.11.1]
- 112799749: calcium and calcium\/calmodulin-dependent serine\/threonine-protein kinase [K13412; EC 2.7.11.1]
- 112800348: calcium-dependent protein kinase 28-like isoform X1 [K13412; EC 2.7.11.1]
- 112800603: CDPK-related kinase 5 isoform X1 [K13412; EC 2.7.11.1]
- 112801442: calcium-dependent protein kinase 1 [K13412; EC 2.7.11.1]
- 112802615: calcium-dependent protein kinase 10 [K13412; EC 2.7.11.1]
- 114924201: calcium-dependent protein kinase 2 isoform X2 [K13412; EC 2.7.11.1]
- 114925689: calcium-dependent protein kinase 2 [K13412; EC 2.7.11.1]
- 112740805: mitogen-activated protein kinase kinase 4 [K13413; EC 2.7.12.2]
- 112795529: mitogen-activated protein kinase kinase 4 [K13413; EC 2.7.12.2]
- 112706118: mitogen-activated protein kinase kinase kinase 1 [K13414; EC 2.7.11.25]
- 112715645: mitogen-activated protein kinase kinase kinase 1 [K13414; EC 2.7.11.25]
- 112764406: mitogen-activated protein kinase kinase kinase 1 [K13414; EC 2.7.11.25]
- 112784393: mitogen-activated protein kinase kinase kinase 1 isoform X1 [K13414; EC 2.7.11.25]
- 112714886: BRASSINOSTEROID INSENSITIVE 1-associated receptor kinase 1 [K13416; EC 2.7.10.1, 2.7.11.1]
- 112734461: BRASSINOSTEROID INSENSITIVE 1-associated receptor kinase 1 isoform X1 [K13416; EC 2.7.10.1, 2.7.11.1]
- 112734463: BRASSINOSTEROID INSENSITIVE 1-associated receptor kinase 1 isoform X2 [K13416; EC 2.7.10.1, 2.7.11.1]
- 112782688: BRASSINOSTEROID INSENSITIVE 1-associated receptor kinase 1 [K13416; EC 2.7.10.1, 2.7.11.1]
- 112792267: BRASSINOSTEROID INSENSITIVE 1-associated receptor kinase 1 isoform X1 [K13416; EC 2.7.10.1, 2.7.11.1]
- 112792268: BRASSINOSTEROID INSENSITIVE 1-associated receptor kinase 1 [K13416; EC 2.7.10.1, 2.7.11.1]
- 112714449: uncharacterized protein isoform X1 [K13420; EC 2.7.11.1]
- 112714451: uncharacterized protein isoform X1 [K13420; EC 2.7.11.1]
- 112734569: uncharacterized protein isoform X1 [K13420; EC 2.7.11.1]
- 112734597: uncharacterized protein [K13420; EC 2.7.11.1]
- 112783475: uncharacterized protein [K13420; EC 2.7.11.1]
- 112783476: uncharacterized protein isoform X1 [K13420; EC 2.7.11.1]
- 112792358: uncharacterized protein isoform X1 [K13420; EC 2.7.11.1]
- 112792382: uncharacterized protein [K13420; EC 2.7.11.1]
- 112697297: probable WRKY transcription factor 33 [K13424]
- 112702732: WRKY transcription factor WRKY24 isoform X1 [K13424]
- 112728094: probable WRKY transcription factor 26 [K13424]
- 112751242: probable WRKY transcription factor 26 isoform X1 [K13424]
- 112755200: probable WRKY transcription factor 33 [K13424]
- 112764459: WRKY transcription factor WRKY24 isoform X1 [K13424]
- 112726357: WRKY transcription factor 22 [K13425]
- 112732873: WRKY transcription factor 22 [K13425]
- 112744204: WRKY transcription factor 22 [K13425]
- 112797528: WRKY transcription factor 22 [K13425]
- 112732584: probable WRKY transcription factor 29 [K13426]
- 112749686: probable WRKY transcription factor 29 [K13426]
- 112790846: probable WRKY transcription factor 29 [K13426]
- 112799680: probable WRKY transcription factor 29 [K13426]
- 112737290: NO-associated protein 1, chloroplastic/mitochondrial isoform X1 [K13427]
- 112789366: NO-associated protein 1, chloroplastic/mitochondrial isoform X1 [K13427]
- 112697151: probable serine\/threonine-protein kinase PBL7 [K13430; EC 2.7.11.1]
- 112745020: serine\/threonine-protein kinase PBS1-like [K13430; EC 2.7.11.1]
- 112757577: serine\/threonine-protein kinase PBS1-like [K13430; EC 2.7.11.1]
- 112798306: serine\/threonine-protein kinase PBS1-like [K13430; EC 2.7.11.1]
- 112714516: pathogenesis-related genes transcriptional activator PTI5 [K13433]
- 112785110: pathogenesis-related genes transcriptional activator PTI5 [K13433]
- 112702669: pathogenesis-related genes transcriptional activator PTI6 [K13434]
- 112719864: pathogenesis-related genes transcriptional activator PTI6 [K13434]
- 112764910: pathogenesis-related genes transcriptional activator PTI6 [K13434]
- 112794293: pathogenesis-related genes transcriptional activator PTI6 [K13434]
- 112695678: pto-interacting protein 1 [K13436; EC 2.7.11.1]
- 112703979: probable receptor-like protein kinase At2g47060 [K13436; EC 2.7.11.1]
- 112707363: pto-interacting protein 1 [K13436; EC 2.7.11.1]
- 112710598: pto-interacting protein 1 [K13436; EC 2.7.11.1]
- 112712374: PTI1-like tyrosine-protein kinase 3 [K13436; EC 2.7.11.1]
- 112722688: pto-interacting protein 1 [K13436; EC 2.7.11.1]
- 112757105: pto-interacting protein 1 [K13436; EC 2.7.11.1]
- 112765987: uncharacterized protein [K13436; EC 2.7.11.1]
- 112765997: uncharacterized protein [K13436; EC 2.7.11.1]
- 112775865: PTI1-like tyrosine-protein kinase 3 [K13436; EC 2.7.11.1]
- 112776396: pto-interacting protein 1 [K13436; EC 2.7.11.1]
- 112776366: respiratory burst oxidase homolog protein B [K13447; EC 1.6.3.-, 1.11.1.-]
- 112697219: calcium-binding protein CML39 [K13448]
- 112697326: probable calcium-binding protein CML22 [K13448]
- 112698088: calmodulin-like protein 3 [K13448]
- 112703977: polcalcin Ole e 3-like [K13448]
- 112708162: uncharacterized protein [K13448]
- 112711150: calmodulin-like protein 11 [K13448]
- 112719694: probable calcium-binding protein CML21 [K13448]
- 112719725: probable calcium-binding protein CML15 [K13448]
- 112719932: probable calcium-binding protein CML44 [K13448]
- 112736784: calmodulin-like protein 3 [K13448]
- 112743899: calcium-binding allergen Bet v 3 [K13448]
- 112747116: probable calcium-binding protein CML15 [K13448]
- 112756060: probable calcium-binding protein CML36 [K13448]
- 112765127: probable calcium-binding protein CML18 [K13448]
- 112766056: polcalcin Ole e 3-like [K13448]
- 112766613: probable calcium-binding protein CML41 [K13448]
- 112772163: uncharacterized protein [K13448]
- 112778554: calmodulin-5/6/7/8 [K13448]
- 112782359: probable calcium-binding protein CML11 [K13448]
- 112788878: calmodulin-like protein 3 [K13448]
- 112789318: calcium-binding allergen Ole e 8 [K13448]
- 112789678: probable calcium-binding protein CML49 isoform X1 [K13448]
- 112792095: probable calcium-binding protein CML26 isoform X1 [K13448]
- 112796047: probable calcium-binding protein CML15 [K13448]
- 112797269: calcium-binding allergen Bet v 3 [K13448]
- 112798156: probable calcium-binding protein CML11 [K13448]
- 112800590: probable calcium-binding protein CML13 [K13448]
- 112800882: probable calcium-binding protein CML13 [K13448]
- 112802640: probable calcium-binding protein CML25 [K13448]
- 112805069: putative calcium-binding protein CML19 [K13448]
- 114924023: calmodulin-like protein 1 [K13448]
- 114924027: calmodulin-like protein 30 [K13448]
- 112718126: pathogenesis-related protein 1-like [K13449]
- 112718128: pathogenesis-related protein 1-like [K13449]
- 112718132: pathogenesis-related protein 1A [K13449]
- 112718135: pathogenesis-related protein 1A [K13449]
- 112718136: pathogenesis-related protein 1A-like [K13449]
- 112718138: pathogenesis-related protein 1B-like [K13449]
- 112718139: pathogenesis-related protein 1B-like [K13449]
- 112732577: pathogenesis-related protein 1-like [K13449]
- 112732579: pathogenesis-related protein 1-like [K13449]
- 112732582: pathogenesis-related protein 1B-like [K13449]
- 112770566: pathogenesis-related protein 1-like [K13449]
- 112770567: pathogenesis-related leaf protein 6-like [K13449]
- 112771956: pathogenesis-related protein 1B-like [K13449]
- 112783963: pathogenesis-related protein 1-like [K13449]
- 112784416: basic form of pathogenesis-related protein 1 [K13449]
- 112785220: pathogenesis-related protein 1 [K13449]
- 112785339: pathogenesis-related protein PRB1-3-like [K13449]
- 112785344: pathogenesis-related protein PRB1-3-like [K13449]
- 114925813: STS14 protein [K13449]
- 112764155: RPM1-interacting protein 4-like [K13456]
- 112775125: RPM1-interacting protein 4 [K13456]
- 112697537: disease resistance protein RPM1-like [K13457]
- 112776704: cysteine and histidine-rich domain-containing protein RAR1 [K13458]
- 112703719: receptor-like protein EIX2 isoform X1 [K13466]
- 112769097: receptor-like protein EIX1 [K13466]
- 112782613: uncharacterized protein [K13466]
- 112783537: uncharacterized protein isoform X1 [K13466]
- 112797884: receptor-like protein EIX2 [K13466]
- 112733595: mitogen-activated protein kinase homolog MMK1 [K14512; EC 2.7.11.24]
- 112791557: mitogen-activated protein kinase homolog MMK1 [K14512; EC 2.7.11.24]
- 112695263: 3-ketoacyl-CoA synthase 1 [K15397; EC 2.3.1.199]
- 112697966: 3-ketoacyl-CoA synthase 4 isoform X1 [K15397; EC 2.3.1.199]
- 112701649: 3-ketoacyl-CoA synthase 2-like [K15397; EC 2.3.1.199]
- 112703132: 3-ketoacyl-CoA synthase 4 [K15397; EC 2.3.1.199]
- 112703499: 3-ketoacyl-CoA synthase 19 [K15397; EC 2.3.1.199]
- 112704148: 3-ketoacyl-CoA synthase 2-like [K15397; EC 2.3.1.199]
- 112706734: 3-ketoacyl-CoA synthase 12-like [K15397; EC 2.3.1.199]
- 112707523: 3-ketoacyl-CoA synthase 5 [K15397; EC 2.3.1.199]
- 112708140: 3-ketoacyl-CoA synthase 11 [K15397; EC 2.3.1.199]
- 112709405: 3-ketoacyl-CoA synthase 2-like [K15397; EC 2.3.1.199]
- 112711163: 3-ketoacyl-CoA synthase 11 [K15397; EC 2.3.1.199]
- 112711724: 3-ketoacyl-CoA synthase 5 [K15397; EC 2.3.1.199]
- 112712095: 3-ketoacyl-CoA synthase 6 [K15397; EC 2.3.1.199]
- 112712319: 3-ketoacyl-CoA synthase 19 [K15397; EC 2.3.1.199]
- 112716038: 3-ketoacyl-CoA synthase 10 [K15397; EC 2.3.1.199]
- 112716316: 3-ketoacyl-CoA synthase 7-like [K15397; EC 2.3.1.199]
- 112716881: 3-ketoacyl-CoA synthase 20 [K15397; EC 2.3.1.199]
- 112718118: 3-ketoacyl-CoA synthase 15 [K15397; EC 2.3.1.199]
- 112726581: 3-ketoacyl-CoA synthase 1 [K15397; EC 2.3.1.199]
- 112734257: 3-ketoacyl-CoA synthase 1 [K15397; EC 2.3.1.199]
- 112734886: 3-ketoacyl-CoA synthase 4 [K15397; EC 2.3.1.199]
- 112734887: 3-ketoacyl-CoA synthase 4-like [K15397; EC 2.3.1.199]
- 112736584: 3-ketoacyl-CoA synthase 12 [K15397; EC 2.3.1.199]
- 112736893: 3-ketoacyl-CoA synthase 4 [K15397; EC 2.3.1.199]
- 112737022: 3-ketoacyl-CoA synthase 4 isoform X3 [K15397; EC 2.3.1.199]
- 112741734: probable 3-ketoacyl-CoA synthase 21 [K15397; EC 2.3.1.199]
- 112750613: 3-ketoacyl-CoA synthase 11-like [K15397; EC 2.3.1.199]
- 112758540: 3-ketoacyl-CoA synthase 1 [K15397; EC 2.3.1.199]
- 112763347: 3-ketoacyl-CoA synthase 4-like [K15397; EC 2.3.1.199]
- 112769018: 3-ketoacyl-CoA synthase 5 [K15397; EC 2.3.1.199]
- 112769905: 3-ketoacyl-CoA synthase 2-like [K15397; EC 2.3.1.199]
- 112769912: 3-ketoacyl-CoA synthase 11-like [K15397; EC 2.3.1.199]
- 112772752: 3-ketoacyl-CoA synthase 19 [K15397; EC 2.3.1.199]
- 112773113: 3-ketoacyl-CoA synthase 12-like [K15397; EC 2.3.1.199]
- 112774257: 3-ketoacyl-CoA synthase 4-like [K15397; EC 2.3.1.199]
- 112775641: 3-ketoacyl-CoA synthase 11 [K15397; EC 2.3.1.199]
- 112776175: 3-ketoacyl-CoA synthase 6 [K15397; EC 2.3.1.199]
- 112777533: 3-ketoacyl-CoA synthase 19 [K15397; EC 2.3.1.199]
- 112778819: 3-ketoacyl-CoA synthase 20-like [K15397; EC 2.3.1.199]
- 112779208: 3-ketoacyl-CoA synthase 19-like [K15397; EC 2.3.1.199]
- 112779903: 3-ketoacyl-CoA synthase 6 [K15397; EC 2.3.1.199]
- 112782269: 3-ketoacyl-CoA synthase 11 [K15397; EC 2.3.1.199]
- 112782302: 3-ketoacyl-CoA synthase 10 [K15397; EC 2.3.1.199]
- 112782345: 3-ketoacyl-CoA synthase 15 [K15397; EC 2.3.1.199]
- 112784226: 3-ketoacyl-CoA synthase 7-like [K15397; EC 2.3.1.199]
- 112786800: 3-ketoacyl-CoA synthase 20 [K15397; EC 2.3.1.199]
- 112786871: 3-ketoacyl-CoA synthase 12 [K15397; EC 2.3.1.199]
- 112788990: 3-ketoacyl-CoA synthase 4 [K15397; EC 2.3.1.199]
- 112789615: 3-ketoacyl-CoA synthase 4-like [K15397; EC 2.3.1.199]
- 112792099: 3-ketoacyl-CoA synthase 4-like [K15397; EC 2.3.1.199]
- 112794240: 3-ketoacyl-CoA synthase 4-like [K15397; EC 2.3.1.199]
- 112796421: probable 3-ketoacyl-CoA synthase 21 [K15397; EC 2.3.1.199]
- 140179758: 3-ketoacyl-CoA synthase 4-like isoform X1 [K15397; EC 2.3.1.199]
- 112701724: WRKY transcription factor 1 isoform X1 [K18834]
- 112766106: WRKY transcription factor 1 isoform X1 [K18834]
- 112744257: WRKY transcription factor SUSIBA2 [K18835]
- 112752060: probable WRKY transcription factor 2 [K18835]
- 112797564: probable WRKY transcription factor 20 [K18835]
- 112803116: probable WRKY transcription factor 2 [K18835]
- 112750662: protein EDS1L [K18875]
- 112750666: protein EDS1 [K18875]
- 112802585: protein EDS1L isoform X2 [K18875]
- 112736562: mitogen-activated protein kinase 3 [K20536; EC 2.7.11.24]
- 112786582: mitogen-activated protein kinase 3 [K20536; EC 2.7.11.24]
- 112726333: mitogen-activated protein kinase homolog MMK2 isoform X1 [K20600; EC 2.7.11.24]
- 112732647: mitogen-activated protein kinase homolog MMK2 [K20600; EC 2.7.11.24]
- 112732663: mitogen-activated protein kinase homolog MMK2 [K20600; EC 2.7.11.24]
- 112744187: mitogen-activated protein kinase homolog MMK2 [K20600; EC 2.7.11.24]
- 112749683: mitogen-activated protein kinase homolog MMK2 [K20600; EC 2.7.11.24]
- 112790858: mitogen-activated protein kinase homolog MMK2 [K20600; EC 2.7.11.24]
- 112797517: mitogen-activated protein kinase homolog MMK2 [K20600; EC 2.7.11.24]
- 112737898: cyclic nucleotide-gated ion channel 17 isoform X1 [K27629]
- 112790039: cyclic nucleotide-gated ion channel 17 isoform X1 [K27629]
